UDP-alpha-D-glucuronate biosynthesis in Marnyiella aurantia

Class: Nucleotide-sugar biosynthesis. Proteins placed by automatic annotation (unreviewed entries).

Sub-pathway: UDP-alpha-D-glucuronate from UDP-alpha-D-glucose
Step 1 of 1: UDP-glucose 6-dehydrogenase (EC 1.1.1.22). Genes: H2507_06675 (A0A7D7R4U0)
  UDP-alpha-D-glucose + 2 NAD(+) + H2O = UDP-alpha-D-glucuronate + 2 NADH + 3 H(+) [RHEA:23596]
